L-cysteine biosynthesis in Kerstersia gyiorum

Class: Amino-acid biosynthesis. Proteins placed by automatic annotation (unreviewed entries).

Sub-pathway: L-cysteine from L-serine
Step 2 of 2: cysteine synthase (EC 2.5.1.47). Genes: AAV32_00705 (A0A171KVI1)
  O-acetyl-L-serine + hydrogen sulfide = L-cysteine + acetate [RHEA:14829]
